Pathway: Arachidonic acid metabolism - Sceloporus undulatus (fence lizard)
KEGG pathway sund00590
Organism: Sceloporus undulatus (fence lizard) (Eukaryotes > Animals > Reptiles > Squamata)
Projected from a reference pathway through KEGG orthologs, so not all of it need apply to this organism.
Class: Metabolism > Lipid metabolism

Reactions
Phosphatidylcholine <=> Arachidonate. Phosphatidylcholine + H2O <=> 1-Acyl-sn-glycero-3-phosphocholine + Arachidonate (R01317, EC 3.1.1.4). Catalysed by secretory phospholipase A2: 121914508, PLA2G10 (121914711), PLA2G1B (121916431), 121916515, PLA2G3 (121916730), PROCA1 (121916775), 121918689, PLA2G12B (121925008), 121925038, PLA2G12A (121931758), 121936399, 121937198; phospholipase B1, membrane-associated: PLB1 (121914652); cytosolic phospholipase A2: 121926764, 121926779, 121926840, 121934500, 121934545, 121935124; HRAS-like suppressor 3: 121915002, 121931152, 121932064.
Arachidonate => Prostaglandin G2. Arachidonate + 2 Oxygen <=> Prostaglandin G2 (R01590, EC 1.14.99.1). Catalysed by prostaglandin-endoperoxide synthase 1: PTGS1 (121936238); prostaglandin-endoperoxide synthase 2: PTGS2 (121930072).
Prostaglandin G2 => Prostaglandin H2. Prostaglandin H2 + Acceptor + H2O <=> Prostaglandin G2 + Reduced acceptor (R00073, EC 1.14.99.1). Catalysed by prostaglandin-endoperoxide synthase 1: PTGS1; prostaglandin-endoperoxide synthase 2: PTGS2.
Prostaglandin F2alpha => 15-Keto-prostaglandin F2alpha. Prostaglandin F2alpha + NAD+ <=> 15-Keto-prostaglandin F2alpha + NADH + H+ (R02683, EC 1.1.1.141). Catalysed by 15-hydroxyprostaglandin dehydrogenase (NAD): HPGD (121931262).
Prostaglandin H2 <=> Prostaglandin E2 (R02265, EC 5.3.99.3). Catalysed by microsomal prostaglandin-E synthase 2: PTGES2 (121936616); microsomal prostaglandin-E synthase 1: PTGES (121936993); cytosolic prostaglandin-E synthase: PTGES3 (121922607).
Prostaglandin E2 => (5Z,13E)-11alpha-Hydroxy-9,15-dioxoprost-5,13-dienoate. Prostaglandin E2 + NAD+ <=> (5Z,13E)-11alpha-Hydroxy-9,15-dioxoprost-5,13-dienoate + NADH + H+ (R02580, EC 1.1.1.141). Catalysed by 15-hydroxyprostaglandin dehydrogenase (NAD): HPGD.
(5Z,13E)-11alpha-Hydroxy-9,15-dioxoprost-5,13-dienoate => (5Z)-11alpha-Hydroxy-9,15-dioxoprostanoate. (5Z)-11alpha-Hydroxy-9,15-dioxoprostanoate + NAD+ <=> (5Z,13E)-11alpha-Hydroxy-9,15-dioxoprost-5,13-dienoate + NADH + H+ (R04556, EC 1.3.1.48). Catalysed by prostaglandin reductase 3: PTGR3 (121927804); prostaglandin reductase 1: 121921620; prostaglandin reductase 2: 121926734.
(5Z,13E)-11alpha-Hydroxy-9,15-dioxoprost-5,13-dienoate => (5Z)-11alpha-Hydroxy-9,15-dioxoprostanoate. (5Z)-11alpha-Hydroxy-9,15-dioxoprostanoate + NADP+ <=> (5Z,13E)-11alpha-Hydroxy-9,15-dioxoprost-5,13-dienoate + NADPH + H+ (R04557, EC 1.3.1.48). Catalysed by prostaglandin reductase 3: PTGR3; prostaglandin reductase 1: 121921620; prostaglandin reductase 2: 121926734.
Prostaglandin E2 => Prostaglandin F2alpha. Prostaglandin F2alpha + NADP+ <=> Prostaglandin E2 + NADPH + H+ (R02581, EC 1.1.1.184, 1.1.1.189). Catalysed by carbonyl reductase 1: 121925004, 121925005.
Prostaglandin H2 <=> Prostaglandin D2 (R02266, EC 5.3.99.2). Catalysed by prostaglandin-H2 D-isomerase: 121937318.
Prostaglandin H2 <=> Prostaglandin I2 (R02267, EC 5.3.99.4). Catalysed by prostacyclin synthase: PTGIS (121929525).
Prostaglandin H2 <=> Thromboxane A2 (R02268, EC 5.3.99.5). Catalysed by thromboxane-A synthase: 121930907.
15(S)-HPETE => (15S)-15-Hydroxy-5,8,11-cis-13-trans-eicosatetraenoate. 2 Glutathione + 15(S)-HPETE <=> Glutathione disulfide + (15S)-15-Hydroxy-5,8,11-cis-13-trans-eicosatetraenoate + H2O (R07035, EC 1.11.1.12). Catalysed by phospholipid-hydroperoxide glutathione peroxidase: GPX4 (121936901).
15(S)-HPETE <=> 15H-11,12-EETA (R07042, EC 1.14.14.1). Catalysed by cytochrome P450 family 2 subfamily C8: 121921666.
15(S)-HPETE <=> 11H-14,15-EETA (R07043, EC 1.14.14.1). Catalysed by cytochrome P450 family 2 subfamily C8: 121921666.
Arachidonate => 5(S)-HPETE. Arachidonate + Oxygen <=> 5(S)-HPETE (R01595, EC 1.13.11.34). Catalysed by arachidonate 5-lipoxygenase: ALOX5 (121927518).
5(S)-HPETE => Leukotriene A4. 5(S)-HPETE <=> Leukotriene A4 + H2O (R03058, EC 1.13.11.34). Catalysed by arachidonate 5-lipoxygenase: ALOX5.
Leukotriene A4 => Leukotriene B4. Leukotriene A4 + H2O <=> Leukotriene B4 (R03057, EC 3.3.2.6). Catalysed by leukotriene-A4 hydrolase: LTA4H (121931619).
Leukotriene B4 => 12-Keto-leukotriene B4. Leukotriene B4 + NAD+ <=> 12-Keto-leukotriene B4 + H+ + NADH (R03863, EC 1.3.1.48). Catalysed by prostaglandin reductase 3: PTGR3; prostaglandin reductase 1: 121921620; prostaglandin reductase 2: 121926734.
Leukotriene B4 => 12-Keto-leukotriene B4. Leukotriene B4 + NADP+ <=> 12-Keto-leukotriene B4 + H+ + NADPH (R03864, EC 1.3.1.48). Catalysed by prostaglandin reductase 3: PTGR3; prostaglandin reductase 1: 121921620; prostaglandin reductase 2: 121926734.
Leukotriene A4 => Leukotriene C4. Leukotriene A4 + Glutathione <=> Leukotriene C4 (R03059, EC 4.4.1.20). Catalysed by leukotriene-C4 synthase: LTC4S (121921085).
Leukotriene C4 => Leukotriene D4. Leukotriene C4 + H2O <=> Leukotriene D4 + L-Glutamate (R09875, EC 3.4.19.14). Catalysed by gamma-glutamyltranspeptidase / glutathione hydrolase / leukotriene-C4 hydrolase: GGT1 (121936344), GGT5 (121936346).
5(S)-HPETE => 5(S)-HETE. 2 Glutathione + 5(S)-HPETE <=> Glutathione disulfide + 5(S)-HETE + H2O (R07034, EC 1.11.1.12). Catalysed by phospholipid-hydroperoxide glutathione peroxidase: GPX4.
12(S)-HPETE <=> Hepoxilin A3 (R07039, EC 5.4.4.7). Catalysed by hydroperoxy icosatetraenoate dehydratase/isomerase: 121934888, 121935497.
12(S)-HPETE <=> Hepoxilin B3 (R07040, EC 5.4.4.7). Catalysed by hydroperoxy icosatetraenoate dehydratase/isomerase: 121934888, 121935497.
12(S)-HPETE => 12(S)-HETE. 2 Glutathione + 12(S)-HPETE <=> Glutathione disulfide + 12(S)-HETE + H2O (R13043, EC 1.11.1.12). Catalysed by phospholipid-hydroperoxide glutathione peroxidase: GPX4.
12(S)-HPETE => 12-OxoETE. 12(S)-HPETE <=> 12-OxoETE + H2O (R13045, EC 4.2.1.152). Catalysed by hydroperoxy icosatetraenoate dehydratase/isomerase: 121934888, 121935497.
12(R)-HPETE => 12-OxoETE. 12(R)-HPETE <=> 12-OxoETE + H2O (R13044, EC 4.2.1.152). Catalysed by hydroperoxy icosatetraenoate dehydratase/isomerase: 121934888, 121935497.
Arachidonate => 20-HETE. Arachidonate + [Reduced NADPH---hemoprotein reductase] + Oxygen <=> 20-HETE + [Oxidized NADPH---hemoprotein reductase] + H2O (R07041, EC 1.14.14.80). Catalysed by long-chain fatty acid omega-monooxygenase: 121931767.
Arachidonate => 19(S)-HETE. Arachidonate + [Reduced NADPH---hemoprotein reductase] + Oxygen <=> 19(S)-HETE + [Oxidized NADPH---hemoprotein reductase] + H2O (R07046, EC 1.14.14.80). Catalysed by long-chain fatty acid omega-monooxygenase: 121931767.
Arachidonate => 14,15-EET. Arachidonate + Oxygen + NADPH + H+ <=> 14,15-EET + NADP+ + H2O (R07048, EC 1.14.14.1). Catalysed by cytochrome P450 family 2 subfamily C8: 121921666.
14,15-EET => 14,15-DHET. 14,15-EET + H2O <=> 14,15-DHET (R07108, EC 3.3.2.10). Catalysed by soluble epoxide hydrolase / lipid-phosphate phosphatase: EPHX2 (121921147).
Arachidonate => 11,12-EET. Arachidonate + Oxygen + NADPH + H+ <=> 11,12-EET + NADP+ + H2O (R07050, EC 1.14.14.1). Catalysed by cytochrome P450 family 2 subfamily C8: 121921666.
11,12-EET => 11,12-DHET. 11,12-EET + H2O <=> 11,12-DHET (R07109, EC 3.3.2.10). Catalysed by soluble epoxide hydrolase / lipid-phosphate phosphatase: EPHX2.
8,9-EET => 8,9-DHET. 8,9-EET + H2O <=> 8,9-DHET (R07110, EC 3.3.2.10). Catalysed by soluble epoxide hydrolase / lipid-phosphate phosphatase: EPHX2.
5,6-EET => 5,6-DHET. 5,6-EET + H2O <=> 5,6-DHET (R07111, EC 3.3.2.10). Catalysed by soluble epoxide hydrolase / lipid-phosphate phosphatase: EPHX2.
